Thymidylate biosynthesis in Evansella cellulosilytica DSM 2522

Genome GCF_000177235.2 (Bacilli); 4 of 7 orthologous groups present.

- NrdD, Anaerobic ribonucleoside-triphosphate reductase (COG1328; EC 1.1.98.6): BCELL_RS20670 (WP_013490742.1, 608 aa)
  a ribonucleoside 5'-triphosphate + formate + H(+) = a 2'-deoxyribonucleoside 5'-triphosphate + CO2 + H2O
- Dut2, Dimeric dUTPase (COG4508; EC 3.6.1.23): BCELL_RS15750 (WP_013489763.1, 166 aa)
  dUTP + H2O = dUMP + diphosphate + H(+)
- ThyA, Thymidylate synthase (COG0207; EC 2.1.1.45): BCELL_RS17000 (WP_013489999.1, 264 aa)
  dUMP + (6R)-5,10-methylene-5,6,7,8-tetrahydrofolate = 7,8-dihydrofolate + dTMP
- Tmk, Thymidylate kinase (COG0125; EC 2.7.4.9): BCELL_RS00180 (WP_013486665.1, 213 aa)
  dTMP + ATP = dTDP + ADP
Not found in this genome: Dcd (COG0717), Dut (COG0756), ThyX (COG1351)
